# Riboflavin metabolism - Candidatus Profftia tarda
KEGG pathway ptf00740
Organism: Candidatus Profftia tarda (Prokaryotes > Bacteria > Enterobacteria > Profftia)
Projected from a reference pathway through KEGG orthologs, so not all of it need apply to this organism.
Only part of this genome's gene assignments is listed here.
Class: Metabolism > Metabolism of cofactors and vitamins

## Reactions
  Riboflavin => FMN. ATP + Riboflavin <=> ADP + FMN (R00549, EC 2.7.1.26). Catalysed by riboflavin kinase / FMN adenylyltransferase: ribF (PROFFT_A_06430).
  FMN => FAD. ATP + FMN <=> Diphosphate + FAD (R00161, EC 2.7.7.2). Catalysed by riboflavin kinase / FMN adenylyltransferase: ribF.
  Dimethylallyl phosphate + Reduced FMN => Prenylated FMNH2. Dimethylallyl phosphate + Reduced FMN <=> Prenylated FMNH2 + Orthophosphate (R11225, EC 2.5.1.129). Catalysed by flavin prenyltransferase: ubiX (PROFFT_A_06160).
